Organism: Phalaenopsis equestris
Source: PlantRegMap (part 2 of 2)

Genes with the motif in their promoter, continued:
PEQU_02033, PEQU_04272, PEQU_41951, PEQU_10905, PEQU_05447, PEQU_25419, PEQU_02079, PEQU_22980, PEQU_01178, PEQU_33556, PEQU_14734, PEQU_13659, PEQU_42258, PEQU_23730, PEQU_37723, PEQU_01831, PEQU_08239, PEQU_12633, PEQU_09451, PEQU_40831, PEQU_11753, PEQU_26194, PEQU_21117, PEQU_09156, PEQU_09196,
PEQU_35484, PEQU_26984, PEQU_16241, PEQU_07765, PEQU_05605, PEQU_32140, PEQU_23665, PEQU_05407, PEQU_12911, PEQU_06330, PEQU_12528, PEQU_03297, PEQU_40052, PEQU_30967, PEQU_19777, PEQU_01656, PEQU_14729, PEQU_07620, PEQU_17427, PEQU_25280, PEQU_13318, PEQU_02865, PEQU_38757, PEQU_09959, PEQU_03882,
PEQU_05415, PEQU_06753, PEQU_05019, PEQU_26222, PEQU_37599, PEQU_06227, PEQU_37845, PEQU_00892, PEQU_40931, PEQU_25221, PEQU_00690, PEQU_40271, PEQU_14866, PEQU_09695, PEQU_39742, PEQU_16977, PEQU_13027, PEQU_11313, PEQU_09615, PEQU_08617, PEQU_09276, PEQU_08450, PEQU_41130, PEQU_26114, PEQU_22181,
PEQU_26052, PEQU_01527, PEQU_01642, PEQU_15479, PEQU_15535, PEQU_39518, PEQU_13476, PEQU_23816, PEQU_39338, PEQU_04861, PEQU_07680, PEQU_33360, PEQU_23802, PEQU_06189, PEQU_19202, PEQU_24466, PEQU_20107, PEQU_06940, PEQU_28091, PEQU_10916, PEQU_21320, PEQU_24887, PEQU_20926, PEQU_30614, PEQU_24231,
PEQU_23953, PEQU_05573, PEQU_29241, PEQU_35994, PEQU_00822, PEQU_09100, PEQU_37805, PEQU_41105, PEQU_10630, PEQU_41568, PEQU_40894, PEQU_40625, PEQU_08479, PEQU_29549, PEQU_09808, PEQU_24359, PEQU_41570, PEQU_07360, PEQU_37600, PEQU_20729, PEQU_05486, PEQU_16852, PEQU_11164, PEQU_16942, PEQU_25769,
PEQU_32455, PEQU_06920, PEQU_02641, PEQU_39618, PEQU_39974, PEQU_18287, PEQU_37054, PEQU_02775, PEQU_32357, PEQU_42207, PEQU_03206, PEQU_30882, PEQU_13580, PEQU_19279, PEQU_14456, PEQU_22283, PEQU_09746, PEQU_13888, PEQU_33371, PEQU_35150, PEQU_20868, PEQU_02718, PEQU_35432, PEQU_12301, PEQU_02345,
PEQU_41762, PEQU_15168, PEQU_21664, PEQU_19703, PEQU_28235, PEQU_10544, PEQU_05751, PEQU_27315, PEQU_18730, PEQU_26589, PEQU_39586, PEQU_06607, PEQU_32302, PEQU_22415, PEQU_11953, PEQU_16945, PEQU_06291, PEQU_14000, PEQU_15907, PEQU_31104, PEQU_13367, PEQU_17321, PEQU_34667, PEQU_40925, PEQU_04518,
PEQU_25752, PEQU_25102, PEQU_06683, PEQU_02538, PEQU_18331, PEQU_02260, PEQU_30546, PEQU_29175, PEQU_03557, PEQU_02768, PEQU_34108, PEQU_08723, PEQU_07106, PEQU_08405, PEQU_32547, PEQU_16209, PEQU_13735, PEQU_13015, PEQU_20928, PEQU_15759, PEQU_01674, PEQU_39232, PEQU_31885, PEQU_34177, PEQU_03141,
PEQU_29653, PEQU_37657, PEQU_14937, PEQU_10414, PEQU_32687, PEQU_34328, PEQU_16120, PEQU_40129, PEQU_11108, PEQU_05493, PEQU_13821, PEQU_07659, PEQU_17828, PEQU_20180, PEQU_25346, PEQU_21845, PEQU_37436, PEQU_03534, PEQU_17026, PEQU_10428, PEQU_01259, PEQU_18787, PEQU_22861, PEQU_13727, PEQU_10602,
PEQU_14932, PEQU_15646, PEQU_23071, PEQU_40668, PEQU_42196, PEQU_15143, PEQU_28414, PEQU_27700, PEQU_24096, PEQU_36303, PEQU_12464, PEQU_07654, PEQU_13955, PEQU_33799, PEQU_03441, PEQU_20117, PEQU_11281, PEQU_17732, PEQU_11599, PEQU_05191, PEQU_24802, PEQU_14061, PEQU_14617, PEQU_11767, PEQU_01697,
PEQU_39701, PEQU_41073, PEQU_41511, PEQU_00243, PEQU_22820, PEQU_39105, PEQU_40267, PEQU_22733, PEQU_37942, PEQU_14814, PEQU_10286, PEQU_00973, PEQU_07689, PEQU_17357, PEQU_00595, PEQU_00424, PEQU_19169, PEQU_32993, PEQU_04071, PEQU_07824, PEQU_00152, PEQU_01874, PEQU_39959, PEQU_11445, PEQU_32108,
PEQU_21239, PEQU_14918, PEQU_21552, PEQU_37145, PEQU_29871, PEQU_33233, PEQU_36539, PEQU_27923, PEQU_06266, PEQU_14618, PEQU_03214, PEQU_06576, PEQU_15357, PEQU_07374, PEQU_09209, PEQU_29148, PEQU_18700, PEQU_08474, PEQU_11584, PEQU_35676, PEQU_09564, PEQU_04203, PEQU_41347, PEQU_01235, PEQU_26772,
PEQU_35958, PEQU_16492, PEQU_39192, PEQU_19841, PEQU_01306, PEQU_10109, PEQU_33098, PEQU_40002, PEQU_19350, PEQU_11786, PEQU_07628, PEQU_01604, PEQU_32183, PEQU_06679, PEQU_09164, PEQU_16405, PEQU_14723, PEQU_06811, PEQU_16288, PEQU_14319, PEQU_14412, PEQU_21488, PEQU_29256, PEQU_08354, PEQU_39441,
PEQU_11760, PEQU_15362, PEQU_18223, PEQU_30095, PEQU_04015, PEQU_12218, PEQU_42265, PEQU_15747, PEQU_39735, PEQU_26297, PEQU_18649, PEQU_21288, PEQU_10536, PEQU_04467, PEQU_20911, PEQU_12951, PEQU_29172, PEQU_29013, PEQU_13257, PEQU_40841, PEQU_04657, PEQU_12670, PEQU_08586, PEQU_18197, PEQU_41680,
PEQU_30443, PEQU_04231, PEQU_12496, PEQU_13763, PEQU_35931, PEQU_26123, PEQU_34314, PEQU_26225, PEQU_11764, PEQU_01853, PEQU_27245, PEQU_18546, PEQU_20813, PEQU_08212, PEQU_12228, PEQU_38388, PEQU_16863, PEQU_03982, PEQU_14566, PEQU_26141, PEQU_17634, PEQU_17617, PEQU_29741, PEQU_08418, PEQU_08480,
PEQU_08730, PEQU_05520, PEQU_10821, PEQU_19172, PEQU_19334, PEQU_03749, PEQU_01732, PEQU_32331, PEQU_17977, PEQU_05272, PEQU_03158, PEQU_03596, PEQU_07318, PEQU_30104, PEQU_15738, PEQU_25034, PEQU_19303, PEQU_34941, PEQU_17697, PEQU_13690, PEQU_14500, PEQU_08185, PEQU_25157, PEQU_36428, PEQU_12486,
PEQU_12096, PEQU_24673, PEQU_01933, PEQU_39078, PEQU_10446, PEQU_05835, PEQU_11551, PEQU_04202, PEQU_09210, PEQU_38855, PEQU_05062, PEQU_02618, PEQU_40107, PEQU_38254, PEQU_01932, PEQU_05565, PEQU_09791, PEQU_00025, PEQU_31990, PEQU_01323, PEQU_04413, PEQU_07385, PEQU_25173, PEQU_03766, PEQU_08687,
PEQU_13816, PEQU_05877, PEQU_35289, PEQU_24099, PEQU_04872, PEQU_26262, PEQU_33573, PEQU_40996, PEQU_11697, PEQU_32104, PEQU_19960, PEQU_17972, PEQU_02567, PEQU_14336, PEQU_39448, PEQU_37102, PEQU_15844, PEQU_17479, PEQU_13334, PEQU_27539, PEQU_11799, PEQU_00736, PEQU_19348, PEQU_07459, PEQU_25902,
PEQU_22743, PEQU_40839, PEQU_17365, PEQU_40704, PEQU_02298, PEQU_33205, PEQU_12467, PEQU_21383, PEQU_18680, PEQU_29312, PEQU_00061, PEQU_03777, PEQU_04420, PEQU_09636, PEQU_07781, PEQU_11578, PEQU_34288, PEQU_11493, PEQU_36897, PEQU_21256, PEQU_36713, PEQU_05408, PEQU_40071, PEQU_25663, PEQU_22976,
PEQU_37106, PEQU_13480, PEQU_38308, PEQU_13090, PEQU_31302, PEQU_24163, PEQU_19548, PEQU_12950, PEQU_09741, PEQU_41614, PEQU_05286, PEQU_13675, PEQU_21719, PEQU_02354, PEQU_37784, PEQU_24671, PEQU_09790, PEQU_08762, PEQU_25089, PEQU_05949, PEQU_39678, PEQU_21255, PEQU_15431, PEQU_39905, PEQU_14941,
PEQU_29628, PEQU_18924, PEQU_40855, PEQU_21952, PEQU_36046, PEQU_38240, PEQU_42068, PEQU_09139, PEQU_01410, PEQU_26866, PEQU_17571, PEQU_32064, PEQU_19776, PEQU_32384, PEQU_20102, PEQU_21246, PEQU_20611, PEQU_21815, PEQU_18419, PEQU_14347, PEQU_02619, PEQU_01043, PEQU_17587, PEQU_36059, PEQU_40280,
PEQU_02532, PEQU_41876, PEQU_35632, PEQU_07805, PEQU_25201, PEQU_08397, PEQU_11889, PEQU_13314, PEQU_05226, PEQU_20520, PEQU_10553, PEQU_13457, PEQU_18034, PEQU_19159, PEQU_22371, PEQU_08491, PEQU_03602, PEQU_18022, PEQU_19440, PEQU_38786, PEQU_24647, PEQU_28301, PEQU_37168, PEQU_40767, PEQU_24724,
PEQU_03709, PEQU_11805, PEQU_01072, PEQU_15534, PEQU_16669, PEQU_13057, PEQU_31364, PEQU_13083, PEQU_13491, PEQU_17855, PEQU_13101, PEQU_15294, PEQU_17531, PEQU_18884, PEQU_38081, PEQU_04025, PEQU_04439, PEQU_08305, PEQU_00502, PEQU_30137, PEQU_11095, PEQU_39138, PEQU_39079, PEQU_08578, PEQU_16115,
PEQU_20201, PEQU_16619, PEQU_18581, PEQU_41177, PEQU_40902, PEQU_05804, PEQU_39651, PEQU_40783, PEQU_10960, PEQU_14007, PEQU_03783, PEQU_05627, PEQU_17843, PEQU_07179, PEQU_21588, PEQU_28304, PEQU_40893, PEQU_40019, PEQU_39137, PEQU_09597, PEQU_14992, PEQU_01652, PEQU_01553, PEQU_09377, PEQU_06313,
PEQU_14958, PEQU_36388, PEQU_35838, PEQU_37175, PEQU_28205, PEQU_03430, PEQU_10941, PEQU_39143, PEQU_38228, PEQU_22287, PEQU_04163, PEQU_36352, PEQU_39034, PEQU_35352, PEQU_04339, PEQU_11167, PEQU_39852, PEQU_24839, PEQU_20667, PEQU_08295, PEQU_09729, PEQU_00988, PEQU_40852, PEQU_28760, PEQU_04886,
PEQU_40148, PEQU_09928, PEQU_19437, PEQU_29540, PEQU_35861, PEQU_12158, PEQU_25749, PEQU_39793, PEQU_30856, PEQU_21280, PEQU_42123, PEQU_00620, PEQU_06868, PEQU_24396, PEQU_17803, PEQU_40276, PEQU_07205, PEQU_08848, PEQU_33993, PEQU_32065, PEQU_39704, PEQU_27014, PEQU_14578, PEQU_40950, PEQU_16142,
PEQU_14948, PEQU_10875, PEQU_38953, PEQU_04506, PEQU_28835, PEQU_37895, PEQU_11303, PEQU_42252, PEQU_34938, PEQU_28037, PEQU_41379, PEQU_18695, PEQU_09621, PEQU_13980, PEQU_01250, PEQU_04342, PEQU_38538, PEQU_08600, PEQU_41898, PEQU_18985, PEQU_19049, PEQU_23945, PEQU_24548, PEQU_13016, PEQU_07052,
PEQU_31690, PEQU_18743, PEQU_32513, PEQU_26854, PEQU_10060, PEQU_17460, PEQU_14550, PEQU_17329, PEQU_00875, PEQU_00923, PEQU_12650, PEQU_28467, PEQU_19998, PEQU_01740, PEQU_09062, PEQU_03107, PEQU_28798, PEQU_04399, PEQU_10857, PEQU_00684, PEQU_23413, PEQU_32133, PEQU_02021, PEQU_07596, PEQU_27393,
PEQU_03652, PEQU_08680, PEQU_06735, PEQU_03413, PEQU_41567, PEQU_18198, PEQU_15838, PEQU_35105, PEQU_10641, PEQU_33377, PEQU_21676, PEQU_24469, PEQU_23329, PEQU_21752, PEQU_38466, PEQU_41021, PEQU_11488, PEQU_01238, PEQU_38577, PEQU_00770, PEQU_03612, PEQU_08504, PEQU_20038, PEQU_17517, PEQU_20268,
PEQU_07091, PEQU_10197, PEQU_04779, PEQU_09629, PEQU_07271, PEQU_02359, PEQU_19163, PEQU_12092, PEQU_03328, PEQU_19270, PEQU_17131, PEQU_15169, PEQU_28407, PEQU_19785, PEQU_13323, PEQU_07825, PEQU_00877, PEQU_13044, PEQU_13091, PEQU_17341, PEQU_36075, PEQU_41747, PEQU_21760, PEQU_03184, PEQU_21161,
PEQU_16404, PEQU_17385, PEQU_31978, PEQU_20127, PEQU_37297, PEQU_30416, PEQU_03818, PEQU_14328, PEQU_12268, PEQU_22426, PEQU_34570, PEQU_14063, PEQU_24038, PEQU_40250, PEQU_29955, PEQU_38441, PEQU_20126, PEQU_34176, PEQU_01018, PEQU_39559, PEQU_20885, PEQU_10212, PEQU_20007, PEQU_32796, PEQU_30090,
PEQU_14254, PEQU_02539, PEQU_31483, PEQU_10859, PEQU_14480, PEQU_25820, PEQU_27343, PEQU_27638, PEQU_01082, PEQU_30680, PEQU_02998, PEQU_41543, PEQU_21076, PEQU_00195, PEQU_37178, PEQU_41018, PEQU_14518, PEQU_05499, PEQU_20337, PEQU_19724, PEQU_17550, PEQU_21585, PEQU_15749, PEQU_16177, PEQU_13116,
PEQU_02811, PEQU_04063, PEQU_12984, PEQU_22308, PEQU_19427, PEQU_01591, PEQU_36289, PEQU_10157, PEQU_17619, PEQU_37881, PEQU_19677, PEQU_33923, PEQU_17013, PEQU_01578, PEQU_18894, PEQU_41854, PEQU_18068, PEQU_03212, PEQU_39686, PEQU_27720, PEQU_08469, PEQU_12057, PEQU_05717, PEQU_11327, PEQU_41897,
PEQU_12311, PEQU_14462, PEQU_08126, PEQU_06799, PEQU_34019, PEQU_11612, PEQU_24587, PEQU_02025, PEQU_04850, PEQU_41684, PEQU_04179, PEQU_11868, PEQU_22943, PEQU_08512, PEQU_07889, PEQU_05349, PEQU_12369, PEQU_41631, PEQU_04870, PEQU_19402, PEQU_10539, PEQU_00826, PEQU_15072, PEQU_21528, PEQU_03144,
PEQU_17901, PEQU_16759, PEQU_14484, PEQU_40338, PEQU_04305, PEQU_08985, PEQU_06950, PEQU_40866, PEQU_32744, PEQU_18501, PEQU_06716, PEQU_29776, PEQU_18782, PEQU_12332, PEQU_40633, PEQU_23658, PEQU_16118, PEQU_14602, PEQU_18813, PEQU_08327, PEQU_39252, PEQU_10394, PEQU_07117, PEQU_28793, PEQU_31361,
PEQU_39374, PEQU_09248, PEQU_22884, PEQU_26432, PEQU_14712, PEQU_09108, PEQU_31477, PEQU_33395, PEQU_13952, PEQU_38165, PEQU_16154, PEQU_03131, PEQU_16389, PEQU_17257, PEQU_06847, PEQU_39873, PEQU_34791, PEQU_40162, PEQU_18498, PEQU_15342, PEQU_10503, PEQU_03318, PEQU_15248, PEQU_09362, PEQU_32955,
PEQU_32457, PEQU_04547, PEQU_20791, PEQU_40323, PEQU_37238, PEQU_30855, PEQU_01621, PEQU_30418, PEQU_36820, PEQU_24200, PEQU_04204, PEQU_01319, PEQU_05655, PEQU_07880, PEQU_02045, PEQU_30066, PEQU_31267, PEQU_40809, PEQU_30089, PEQU_34576, PEQU_15215, PEQU_18435, PEQU_14794, PEQU_14072, PEQU_09733,
PEQU_39426, PEQU_02812, PEQU_20720, PEQU_40312, PEQU_16377, PEQU_09903, PEQU_19196, PEQU_18413, PEQU_38845, PEQU_13849, PEQU_11300, PEQU_03788, PEQU_12226, PEQU_34042, PEQU_18128, PEQU_39267, PEQU_21660, PEQU_40131, PEQU_04408, PEQU_14100, PEQU_29471, PEQU_36656, PEQU_03154, PEQU_30269, PEQU_12391,
PEQU_03190, PEQU_16261, PEQU_02994, PEQU_24152, PEQU_11440, PEQU_04395, PEQU_02315, PEQU_41904, PEQU_20420, PEQU_14998, PEQU_24990, PEQU_07845, PEQU_10707, PEQU_13390, PEQU_28345, PEQU_00846, PEQU_01197, PEQU_29025, PEQU_13796, PEQU_30317, PEQU_11752, PEQU_06970, PEQU_09803, PEQU_25436, PEQU_20669,
PEQU_14425, PEQU_18724, PEQU_05098, PEQU_38729, PEQU_11960, PEQU_05586, PEQU_10120, PEQU_00585, PEQU_20048, PEQU_17134, PEQU_33308, PEQU_04548, PEQU_32095, PEQU_12983, PEQU_06011, PEQU_41995, PEQU_18784, PEQU_04599, PEQU_05399, PEQU_10989, PEQU_10716, PEQU_19800, PEQU_08690, PEQU_10745, PEQU_28131,
PEQU_32397, PEQU_05768, PEQU_27904, PEQU_38878, PEQU_09600, PEQU_10529, PEQU_13382, PEQU_40112, PEQU_27148, PEQU_16628, PEQU_11929, PEQU_15158, PEQU_29945, PEQU_08677, PEQU_39016, PEQU_15335, PEQU_40890, PEQU_39464, PEQU_07415, PEQU_14677, PEQU_10136, PEQU_16055, PEQU_04858, PEQU_01407, PEQU_05585,
PEQU_38666, PEQU_20651, PEQU_16807, PEQU_16543, PEQU_33827, PEQU_05682, PEQU_05511, PEQU_15841, PEQU_07664, PEQU_06475, PEQU_06246, PEQU_03606, PEQU_10468, PEQU_28934, PEQU_11340, PEQU_15339, PEQU_01658, PEQU_06991, PEQU_31988, PEQU_31864, PEQU_35037, PEQU_01676, PEQU_35842, PEQU_11553, PEQU_12266,
PEQU_40627, PEQU_02964, PEQU_36851, PEQU_18973, PEQU_39814, PEQU_16028, PEQU_24807, PEQU_07420, PEQU_10574, PEQU_07980, PEQU_22588, PEQU_05662, PEQU_16350, PEQU_00518, PEQU_41409, PEQU_05131, PEQU_18974, PEQU_25050, PEQU_21598, PEQU_37611, PEQU_10381, PEQU_26813, PEQU_13432, PEQU_20947, PEQU_08453,
PEQU_35794, PEQU_18292, PEQU_07165, PEQU_07703, PEQU_11477, PEQU_22350, PEQU_37032, PEQU_19403, PEQU_17776, PEQU_01497, PEQU_39534, PEQU_26588, PEQU_03983, PEQU_12663, PEQU_08507, PEQU_28341, PEQU_28874, PEQU_19655, PEQU_16173, PEQU_01198, PEQU_18843, PEQU_16540, PEQU_26295, PEQU_03540, PEQU_36738,
PEQU_22910, PEQU_19866, PEQU_03218, PEQU_28392, PEQU_12588, PEQU_33683, PEQU_31564, PEQU_13793, PEQU_42176, PEQU_06408, PEQU_10538, PEQU_17593, PEQU_14991, PEQU_11593, PEQU_22991, PEQU_04491, PEQU_23496, PEQU_38047, PEQU_14703, PEQU_18507, PEQU_27084, PEQU_17650, PEQU_07464, PEQU_10805, PEQU_05947,
PEQU_00884, PEQU_25418, PEQU_00298, PEQU_22438, PEQU_31653, PEQU_37873, PEQU_41189, PEQU_00783, PEQU_17436, PEQU_34231, PEQU_03640, PEQU_00691, PEQU_18664, PEQU_40450, PEQU_34132, PEQU_01959, PEQU_35982, PEQU_19466, PEQU_06371, PEQU_40859, PEQU_30787, PEQU_34668, PEQU_03853, PEQU_24875, PEQU_10772,
PEQU_13824, PEQU_24847, PEQU_42198, PEQU_04449, PEQU_25873, PEQU_34721, PEQU_03298, PEQU_23954, PEQU_38846, PEQU_23427, PEQU_05891, PEQU_18737, PEQU_29180, PEQU_30197, PEQU_37642, PEQU_26304, PEQU_00218, PEQU_06578, PEQU_02690, PEQU_20511, PEQU_38702, PEQU_10250, PEQU_23946, PEQU_21342, PEQU_16228,
PEQU_08941, PEQU_15709, PEQU_20526, PEQU_05584, PEQU_02442, PEQU_12982, PEQU_02224, PEQU_18000, PEQU_41004, PEQU_18925, PEQU_15955, PEQU_18271, PEQU_18122, PEQU_07438, PEQU_04631, PEQU_39401, PEQU_13645, PEQU_19982, PEQU_38422, PEQU_25880, PEQU_39132, PEQU_10293, PEQU_00578, PEQU_08574, PEQU_01373,
PEQU_23644, PEQU_27189, PEQU_10735, PEQU_19652, PEQU_11768, PEQU_08395, PEQU_15875, PEQU_13872, PEQU_12419, PEQU_23495, PEQU_04799, PEQU_10725, PEQU_41823, PEQU_01877, PEQU_13009, PEQU_15773, PEQU_04375, PEQU_17965, PEQU_19357, PEQU_23667, PEQU_13761, PEQU_40540, PEQU_40959, PEQU_38085, PEQU_39531,
PEQU_18559, PEQU_30469, PEQU_09334, PEQU_04954, PEQU_30088, PEQU_01744, PEQU_05658, PEQU_21860, PEQU_28654, PEQU_20267, PEQU_09006, PEQU_17358, PEQU_21496, PEQU_22424, PEQU_20807, PEQU_17227, PEQU_10427, PEQU_17755, PEQU_03470, PEQU_13683, PEQU_08461, PEQU_41829, PEQU_01268, PEQU_00232, PEQU_08670,
PEQU_10596, PEQU_06086, PEQU_33887, PEQU_11486, PEQU_10092, PEQU_36309, PEQU_16547, PEQU_11312, PEQU_15398, PEQU_15193, PEQU_22607, PEQU_16293, PEQU_31134, PEQU_37587, PEQU_33400, PEQU_37437, PEQU_37208, PEQU_01461, PEQU_13418, PEQU_17445, PEQU_15510, PEQU_13649, PEQU_41160, PEQU_18928, PEQU_01335,
PEQU_13674, PEQU_25245, PEQU_07965, PEQU_15157, PEQU_12037, PEQU_38641, PEQU_05686, PEQU_32036, PEQU_06902, PEQU_40118, PEQU_17748, PEQU_07255, PEQU_17980, PEQU_27924, PEQU_20788, PEQU_34416, PEQU_18024, PEQU_21535, PEQU_17153, PEQU_15685, PEQU_15156, PEQU_08419, PEQU_18690, PEQU_39175, PEQU_00526,
PEQU_04904, PEQU_29529, PEQU_01293, PEQU_29022, PEQU_12973, PEQU_04374, PEQU_11652, PEQU_32897, PEQU_09661, PEQU_11444, PEQU_31882, PEQU_17328, PEQU_32700, PEQU_22826, PEQU_26940, PEQU_35327, PEQU_34017, PEQU_02563, PEQU_25623, PEQU_27093, PEQU_07347, PEQU_23815, PEQU_06206, PEQU_27260, PEQU_20989,
PEQU_14908, PEQU_05354, PEQU_18060, PEQU_39770, PEQU_06571, PEQU_11302, PEQU_13251, PEQU_32003, PEQU_14388, PEQU_16263, PEQU_20191, PEQU_18189, PEQU_39125, PEQU_38213, PEQU_31542, PEQU_31200, PEQU_12072, PEQU_04679, PEQU_09960, PEQU_09197, PEQU_17904, PEQU_11794, PEQU_34375, PEQU_12164, PEQU_14054,
PEQU_03421, PEQU_37446, PEQU_37252, PEQU_06310, PEQU_03564, PEQU_22951, PEQU_05681, PEQU_37104, PEQU_01838, PEQU_11277, PEQU_16256, PEQU_39349, PEQU_19767, PEQU_13520, PEQU_26631, PEQU_14858, PEQU_10964, PEQU_36125, PEQU_15047, PEQU_08363, PEQU_07729, PEQU_15668, PEQU_16311, PEQU_33017, PEQU_27709,
PEQU_00373, PEQU_27940, PEQU_33449, PEQU_14426, PEQU_34672, PEQU_21073, PEQU_32227, PEQU_06802, PEQU_21745, PEQU_11769, PEQU_10173, PEQU_11824, PEQU_11901, PEQU_07717, PEQU_40807, PEQU_22070, PEQU_11902, PEQU_40361, PEQU_29621, PEQU_20543, PEQU_39155, PEQU_02467, PEQU_38505, PEQU_06068, PEQU_04515,
PEQU_38187, PEQU_05330, PEQU_40051, PEQU_13723, PEQU_10436, PEQU_37429, PEQU_06911, PEQU_18978, PEQU_08039, PEQU_36280, PEQU_08970, PEQU_16994, PEQU_16672, PEQU_15772, PEQU_12275, PEQU_22626, PEQU_00221, PEQU_16309, PEQU_05356, PEQU_22425, PEQU_40792, PEQU_04951, PEQU_00540, PEQU_31776, PEQU_32463,
PEQU_12512, PEQU_14303, PEQU_10389, PEQU_38758, PEQU_00208, PEQU_10766, PEQU_21162, PEQU_18099, PEQU_07446, PEQU_00148, PEQU_01559, PEQU_01625, PEQU_06198, PEQU_30972, PEQU_01663, PEQU_12655, PEQU_15417, PEQU_35840, PEQU_10511, PEQU_14461, PEQU_28291, PEQU_31662, PEQU_23277, PEQU_26434, PEQU_35911,
PEQU_30561, PEQU_11968, PEQU_02767, PEQU_18125, PEQU_37410, PEQU_32641, PEQU_20046, PEQU_26526, PEQU_12258, PEQU_25928, PEQU_06018, PEQU_39784, PEQU_41132, PEQU_36312, PEQU_08625, PEQU_34225, PEQU_08311, PEQU_12674, PEQU_10752, PEQU_36808, PEQU_03696, PEQU_08288, PEQU_03344, PEQU_32334, PEQU_16686,
PEQU_15198, PEQU_03390, PEQU_06054, PEQU_06801, PEQU_15492, PEQU_18640, PEQU_21865, PEQU_01496, PEQU_32077, PEQU_27974, PEQU_06169, PEQU_31971, PEQU_21885, PEQU_02151, PEQU_23789, PEQU_36077, PEQU_09069, PEQU_22688, PEQU_16074, PEQU_13530, PEQU_11242, PEQU_09565, PEQU_11278, PEQU_08223, PEQU_28105,
PEQU_12813, PEQU_09440, PEQU_11530, PEQU_10031, PEQU_39964, PEQU_19630, PEQU_17583, PEQU_11244, PEQU_21480, PEQU_04991, PEQU_16525, PEQU_10706, PEQU_11136, PEQU_08183, PEQU_07048, PEQU_13502, PEQU_33251, PEQU_31106, PEQU_11763, PEQU_14608, PEQU_40362, PEQU_07800, PEQU_26171, PEQU_18555, PEQU_17146,
PEQU_25092, PEQU_11911, PEQU_22081, PEQU_08084, PEQU_06837, PEQU_41102, PEQU_04121, PEQU_09085, PEQU_15027, PEQU_03713, PEQU_07355, PEQU_15804, PEQU_13459, PEQU_35317, PEQU_39168, PEQU_20076, PEQU_06522, PEQU_11819, PEQU_11168, PEQU_03259, PEQU_02596, PEQU_25614, PEQU_14637, PEQU_28702, PEQU_00192,
PEQU_07675, PEQU_10229, PEQU_39344, PEQU_09696, PEQU_12832, PEQU_12009, PEQU_36601, PEQU_39610, PEQU_10237, PEQU_04261, PEQU_34003, PEQU_20063, PEQU_09172, PEQU_15297, PEQU_01262, PEQU_20073, PEQU_05802, PEQU_04507, PEQU_05038, PEQU_10222, PEQU_07324, PEQU_39629, PEQU_28315, PEQU_08413, PEQU_16336,
PEQU_21525, PEQU_13412, PEQU_18755, PEQU_12639, PEQU_17731, PEQU_40937, PEQU_12582, PEQU_20826, PEQU_14454, PEQU_27766, PEQU_40736, PEQU_02848, PEQU_28700, PEQU_18420, PEQU_14656, PEQU_01013, PEQU_01296, PEQU_34569, PEQU_33924, PEQU_26890, PEQU_28034, PEQU_29347, PEQU_05432, PEQU_10260, PEQU_18529,
PEQU_07453, PEQU_35043, PEQU_37292, PEQU_04587, PEQU_13012, PEQU_03641, PEQU_22414, PEQU_08324, PEQU_23237, PEQU_05361, PEQU_41405, PEQU_00834, PEQU_06741, PEQU_07508, PEQU_32642, PEQU_05642, PEQU_00801, PEQU_29202, PEQU_40622, PEQU_04160, PEQU_17690, PEQU_03249, PEQU_18278, PEQU_40296, PEQU_25671,
PEQU_06364, PEQU_35735, PEQU_06429, PEQU_41580, PEQU_32105, PEQU_19052, PEQU_04298, PEQU_17448, PEQU_03560, PEQU_17268, PEQU_02771, PEQU_02072, PEQU_40523, PEQU_23664, PEQU_15737, PEQU_07835, PEQU_28213, PEQU_08392, PEQU_13884, PEQU_38573, PEQU_17314, PEQU_32177, PEQU_10207, PEQU_16941, PEQU_11355,
PEQU_05353, PEQU_10543, PEQU_22436, PEQU_00406, PEQU_10370, PEQU_03973, PEQU_07203, PEQU_00102, PEQU_00605, PEQU_32393, PEQU_21940, PEQU_26881, PEQU_04219, PEQU_12160, PEQU_20348, PEQU_33813, PEQU_01522, PEQU_20173, PEQU_37138, PEQU_15378, PEQU_10153, PEQU_26931, PEQU_04346, PEQU_41737, PEQU_39894,
PEQU_02261, PEQU_12937, PEQU_11892, PEQU_24746, PEQU_40424, PEQU_00548, PEQU_23654, PEQU_14936, PEQU_05896, PEQU_16260, PEQU_33379, PEQU_10856, PEQU_13377, PEQU_31382, PEQU_08132, PEQU_34583, PEQU_10439, PEQU_22554, PEQU_03291, PEQU_15918, PEQU_16214, PEQU_21092, PEQU_07458, PEQU_14264, PEQU_18220,
PEQU_14916, PEQU_06621, PEQU_04554, PEQU_00331, PEQU_13424, PEQU_17986, PEQU_20894, PEQU_15476, PEQU_16129, PEQU_02730, PEQU_12338, PEQU_36240, PEQU_20036, PEQU_21202, PEQU_01925, PEQU_29629, PEQU_37923, PEQU_26069, PEQU_05180, PEQU_04597, PEQU_29209, PEQU_11388, PEQU_12622, PEQU_10531, PEQU_09619,
PEQU_13141, PEQU_05086, PEQU_20079, PEQU_16255, PEQU_03871, PEQU_07491, PEQU_17546, PEQU_15481, PEQU_17841, PEQU_15006, PEQU_17217, PEQU_17127, PEQU_15792, PEQU_39892, PEQU_20943, PEQU_15566, PEQU_35356, PEQU_00571, PEQU_32694, PEQU_38273, PEQU_20131, PEQU_12055, PEQU_03822, PEQU_22822, PEQU_08856,
PEQU_07204, PEQU_16515, PEQU_11692, PEQU_00212, PEQU_05660, PEQU_27542, PEQU_15518, PEQU_23480, PEQU_03575, PEQU_06081, PEQU_15083, PEQU_00493, PEQU_05043, PEQU_09508, PEQU_35340, PEQU_35633, PEQU_01745, PEQU_01815, PEQU_16337, PEQU_24940, PEQU_29638, PEQU_02842, PEQU_17007, PEQU_08148, PEQU_12551,
PEQU_10611, PEQU_14520, PEQU_26424, PEQU_19738, PEQU_20517, PEQU_33853, PEQU_00753, PEQU_20829, PEQU_39250, PEQU_18227, PEQU_29894, PEQU_39815, PEQU_00151, PEQU_41326, PEQU_04732, PEQU_02617, PEQU_40685, PEQU_13877, PEQU_06318, PEQU_41333, PEQU_12465, PEQU_33316, PEQU_13710, PEQU_39146, PEQU_14956,
PEQU_08194, PEQU_27980, PEQU_05429, PEQU_27915, PEQU_33320, PEQU_07711, PEQU_16229, PEQU_11198, PEQU_17724, PEQU_04768, PEQU_08332, PEQU_14795, PEQU_08685, PEQU_12624, PEQU_26079, PEQU_02873, PEQU_18706, PEQU_35087, PEQU_33674, PEQU_09566, PEQU_19191, PEQU_05295, PEQU_13950, PEQU_41385, PEQU_01450,
PEQU_19736, PEQU_37655, PEQU_26928, PEQU_02722, PEQU_06644, PEQU_41878, PEQU_14548, PEQU_10154, PEQU_03173, PEQU_20125, PEQU_31970, PEQU_29131, PEQU_03559, PEQU_14042, PEQU_16568, PEQU_03501, PEQU_37714, PEQU_19308, PEQU_05685, PEQU_39477, PEQU_28061, PEQU_18919, PEQU_17410, PEQU_07288, PEQU_00587,
PEQU_27398, PEQU_39855, PEQU_04763, PEQU_39300, PEQU_08851, PEQU_08598, PEQU_00262, PEQU_19384, PEQU_21685, PEQU_21665, PEQU_01211, PEQU_31464, PEQU_00167, PEQU_18503, PEQU_03083, PEQU_00504, PEQU_06454, PEQU_14386, PEQU_08383, PEQU_03163, PEQU_14669, PEQU_12300, PEQU_27613, PEQU_41824, PEQU_37070,
PEQU_05055, PEQU_00149, PEQU_40216, PEQU_20537, PEQU_39112, PEQU_22916, PEQU_39816, PEQU_40122, PEQU_02820, PEQU_36406, PEQU_23957, PEQU_17798, PEQU_18130, PEQU_18819, PEQU_19272, PEQU_39218, PEQU_17759, PEQU_12841, PEQU_38606, PEQU_11632, PEQU_32323, PEQU_35543, PEQU_18289, PEQU_14974, PEQU_07399,
PEQU_38589, PEQU_20067, PEQU_25447, PEQU_03567, PEQU_06193, PEQU_42204, PEQU_11893, PEQU_09666, PEQU_00375, PEQU_25104, PEQU_40481, PEQU_26720, PEQU_05325, PEQU_02290, PEQU_24057, PEQU_11000, PEQU_11291, PEQU_27683, PEQU_06744, PEQU_02985, PEQU_11624, PEQU_11529, PEQU_05647, PEQU_08229, PEQU_13914,
PEQU_23441, PEQU_29635, PEQU_29761, PEQU_17893, PEQU_04484, PEQU_39340, PEQU_14615, PEQU_31329, PEQU_17034, PEQU_14896, PEQU_09503, PEQU_38572, PEQU_36449, PEQU_22857, PEQU_07642, PEQU_04500, PEQU_07988, PEQU_09008, PEQU_12928, PEQU_04550, PEQU_03082, PEQU_19721, PEQU_08367, PEQU_04644, PEQU_07293,
PEQU_28762, PEQU_37644, PEQU_03489, PEQU_10911, PEQU_32141, PEQU_10185, PEQU_20666, PEQU_22281, PEQU_05398, PEQU_19356, PEQU_17589, PEQU_01202, PEQU_16961, PEQU_38894, PEQU_07725, PEQU_19750, PEQU_20394, PEQU_33137, PEQU_14964, PEQU_03106, PEQU_17402, PEQU_36754, PEQU_00407, PEQU_28816, PEQU_03660,
PEQU_36292, PEQU_08245, PEQU_13906, PEQU_14004, PEQU_11550, PEQU_16333, PEQU_27280, PEQU_10200, PEQU_07440, PEQU_03097, PEQU_11903, PEQU_41248, PEQU_02427, PEQU_14479, PEQU_24354, PEQU_12223, PEQU_11510, PEQU_35358, PEQU_18378, PEQU_07566, PEQU_15919, PEQU_00012, PEQU_07086, PEQU_13026, PEQU_05551,
PEQU_15491, PEQU_09880, PEQU_38464, PEQU_23184, PEQU_33179, PEQU_09896, PEQU_24337, PEQU_41523, PEQU_39460, PEQU_05287, PEQU_00329, PEQU_09169, PEQU_11713, PEQU_30196, PEQU_21086, PEQU_32252, PEQU_35851, PEQU_03951, PEQU_04737, PEQU_18381, PEQU_41752, PEQU_10252, PEQU_25846, PEQU_01680, PEQU_38619,
PEQU_03796, PEQU_08092, PEQU_31870, PEQU_14384, PEQU_02428, PEQU_39392, PEQU_18727, PEQU_21408, PEQU_05549, PEQU_42169, PEQU_10497, PEQU_29658, PEQU_12163, PEQU_24035, PEQU_41941, PEQU_21822, PEQU_09517, PEQU_21863, PEQU_03221, PEQU_29742, PEQU_00105, PEQU_13704, PEQU_07554, PEQU_06361, PEQU_31107,
PEQU_09806, PEQU_33083, PEQU_38285, PEQU_15934, PEQU_04566, PEQU_04562, PEQU_33262, PEQU_36878, PEQU_21084, PEQU_02540, PEQU_08503, PEQU_13327, PEQU_11648, PEQU_02766, PEQU_39180, PEQU_30877, PEQU_40463, PEQU_09505, PEQU_06861, PEQU_05030, PEQU_10335, PEQU_13939, PEQU_23412, PEQU_20844, PEQU_08182,
PEQU_06717, PEQU_18343, PEQU_14047, PEQU_25685, PEQU_24145, PEQU_39991, PEQU_09926, PEQU_14510, PEQU_14872, PEQU_23642, PEQU_05523, PEQU_33162, PEQU_09599, PEQU_16111, PEQU_13703, PEQU_16953, PEQU_34006, PEQU_30603, PEQU_22545, PEQU_15567, PEQU_12308, PEQU_02445, PEQU_13902, PEQU_17012, PEQU_21828,
PEQU_11527, PEQU_01467, PEQU_03677, PEQU_03109, PEQU_19860, PEQU_08130, PEQU_15977, PEQU_17478, PEQU_14876, PEQU_04370, PEQU_39456, PEQU_17588, PEQU_11457, PEQU_00908, PEQU_21575, PEQU_14923, PEQU_01737, PEQU_37887, PEQU_18059, PEQU_07426, PEQU_15010, PEQU_15732

Regulon: PEQU_00084 targets
